RNA polymerase in Phreatobacter cathodiphilus S-12

Genome GCF_003008515.1 (Alphaproteobacteria); 7 of 16 orthologous groups present.

- RpoA, DNA-directed RNA polymerase, alpha subunit/40 kD subunit (COG0202): C6569_RS06250 (WP_106748033.1, 338 aa)
- RpoB, DNA-directed RNA polymerase, beta subunit/140 kD subunit (COG0085): C6569_RS06090 (WP_106748003.1, 1376 aa)
- RpoC, DNA-directed RNA polymerase, beta' subunit/160 kD subunit (COG0086): C6569_RS06095 (WP_106748004.1, 1400 aa)
- RpoD, DNA-directed RNA polymerase, sigma subunit (sigma70/sigma32) (COG0568): C6569_RS11575 (WP_106748994.1, 663 aa), C6569_RS12200 (WP_106749106.1, 302 aa), C6569_RS16790 (WP_106749951.1, 290 aa)
- RpoE, DNA-directed RNA polymerase specialized sigma subunit, sigma24 family (COG1595): C6569_RS01285 (WP_106747142.1, 186 aa), C6569_RS09895 (WP_106748686.1, 179 aa), C6569_RS13255 (WP_106749301.1, 216 aa), C6569_RS14570 (WP_215905754.1, 179 aa), C6569_RS15505 (WP_146144816.1, 182 aa), C6569_RS20300 (WP_106750568.1, 186 aa), C6569_RS20305 (WP_106750569.1, 265 aa), C6569_RS20470 (WP_106750595.1, 166 aa)
- RpoN, DNA-directed RNA polymerase specialized sigma subunit, sigma54 homolog (COG1508): C6569_RS18360 (WP_106751125.1, 510 aa)
- RpoZ, DNA-directed RNA polymerase, subunit K/omega (COG1758): C6569_RS05510 (WP_106747897.1, 129 aa)
Not found in this genome: RpoE (COG3343), RpoEps (COG5503), RpoF (COG1460), FliA (COG1191), RPB5 (COG2012), RPB7 (COG1095), RPB9 (COG1594), RPB11 (COG1761), RPC10 (COG1996)
